TRNA-queuosine biosynthesis in Niabella ginsenosidivorans

Class: tRNA modification. Proteins placed by automatic annotation (unreviewed entries).

Member: tRNA-guanosine(34) preQ1 transglycosylase (EC 2.4.2.29). Genes: tgt (A8C56_11395, A0A1A9I4A1)
  7-aminomethyl-7-carbaguanine + guanosine(34) in tRNA = 7-aminomethyl-7-carbaguanosine(34) in tRNA + guanine [RHEA:24104]
Member: S-adenosylmethionine:tRNA ribosyltransferase-isomerase (EC 2.4.99.17). Genes: queA (A8C56_16320, A0A1A9I3S6), queA (A8C56_16885, A0A1A9I6T7)
  7-aminomethyl-7-carbaguanosine(34) in tRNA + S-adenosyl-L-methionine = epoxyqueuosine(34) in tRNA + adenine + L-methionine + 2 H(+) [RHEA:32155]
Member: epoxyqueuosine reductase (EC 1.17.99.6). Genes: queG (A8C56_03335, A0A1A9HXN4)
  epoxyqueuosine(34) in tRNA + AH2 = queuosine(34) in tRNA + A + H2O [RHEA:32159]
